Organism: Raphanus raphanistrum
Source: PlantRegMap (part 4 of 4)
Method: promoter scan with the factor's binding motif, no further support

Genes with the motif in their promoter, continued:
RrC11405_p1, RrC3361_p1, RrC8914_p1, RrC1561_p2, RrC345_p11, RrC55_p12, RrC7929_p1, RrC256_p6, RrC12605_p1, RrC6820_p1, RrC325_p9, RrC10261_p1, RrC17696_p1, RrC8649_p2, RrC5370_p2, RrC7322_p1, RrC8148_p1, RrC191_p5, RrC376_p6, RrC13502_p2, RrC1324_p3, RrC881_p5, RrC1085_p2, RrC5119_p2, RrC23368_p1,
RrC4343_p2, RrC3802_p2, RrC1815_p3, RrC22238_p1, RrC15658_p1, RrC11507_p2, RrC13_p17, RrC7514_p1, RrC1104_p5, RrC2053_p1, RrC21411_p1, RrC2106_p1, RrC281_p7, RrC6133_p1, RrC392_p5, RrC2960_p1, RrC1902_p4, RrC1819_p5, RrC453_p3, RrC57_p5, RrC867_p5, RrC1916_p3, RrC892_p3, RrC8044_p1, RrC21292_p1,
RrC105_p1, RrC1065_p4, RrC29391_p1, RrC51945_p1, RrC2654_p2, RrC15045_p1, RrC18848_p1, RrC371_p9, RrC15168_p1, RrC125_p3, RrC1470_p5, RrC6324_p1, RrC23785_p1, RrC478_p7, RrC2168_p4, RrC20397_p1, RrC11934_p1, RrC875_p1, RrC3267_p4, RrC3407_p3, RrC1993_p1, RrC950_p4, RrC4372_p2, RrC3710_p2, RrC49240_p1,
RrC14059_p1, RrC1193_p5, RrC4509_p1, RrC25171_p1, RrC3000_p2, RrC3931_p2, RrC3658_p2, RrC3586_p3, RrC33_p10, RrC2434_p4, RrC6601_p1, RrC443_p2, RrC138_p2, RrC12077_p1, RrC31273_p1, RrC54_p3, RrC420_p6, RrC16238_p1, RrC10678_p1, RrC4043_p1, RrC1149_p4, RrC2458_p1, RrC9644_p2, RrC7910_p2, RrC8676_p1,
RrC4124_p2, RrC11524_p1, RrC17805_p1, RrC24875_p1, RrC4152_p4, RrC753_p5, RrC2848_p3, RrC32460_p1, RrC785_p1, RrC13761_p1, RrC3980_p1, RrC2228_p2, RrC646_p3, RrC174_p10, RrC9253_p1, RrC32556_p1, RrC25266_p1, RrC920_p2, RrC4702_p3, RrC14428_p1, RrC5300_p1, RrC2990_p1, RrC8185_p2, RrC18948_p1, RrC5776_p1,
RrC7781_p2, RrC1911_p1, RrC4476_p4, RrC35854_p1, RrC935_p3, RrC1429_p1, RrC36738_p1, RrC3651_p1, RrC3327_p3, RrC11137_p1, RrC3296_p1, RrC2131_p3, RrC77_p1, RrC328_p8, RrC7317_p2, RrC2937_p1, RrC3883_p2, RrC19069_p1, RrC135_p3, RrC3024_p1, RrC1623_p4, RrC6295_p1, RrC8667_p1, RrC14_p14, RrC12365_p1,
RrC936_p2, RrC4716_p2, RrC3940_p1, RrC5740_p2, RrC10164_p2, RrC900_p6, RrC3038_p1, RrC17408_p1, RrC3671_p1, RrC1299_p3, RrC20413_p1, RrC14255_p1, RrC6252_p1, RrC2458_p6, RrC816_p7, RrC1612_p1, RrC1163_p1, RrC440_p6, RrC8672_p1, RrC3783_p3, RrC837_p5, RrC5_p5, RrC1045_p3, RrC18393_p1, RrC10932_p1,
RrC201_p3, RrC842_p7, RrC5091_p1, RrC1290_p4, RrC286_p7, RrC12911_p1, RrC10087_p1, RrC1192_p1, RrC4480_p1, RrC4855_p2, RrC15994_p1, RrC13036_p1, RrC435_p5, RrC14146_p1, RrC11268_p1, RrC8258_p1, RrC6643_p1, RrC13100_p1, RrC105_p2, RrC1055_p3, RrC22114_p1, RrC1937_p1, RrC7102_p1, RrC413_p6, RrC1046_p7,
RrC29830_p1, RrC1529_p5, RrC13_p9, RrC2584_p3, RrC1229_p7, RrC1512_p4, RrC12844_p1, RrC15217_p1, RrC12107_p1, RrC877_p5, RrC10285_p1, RrC225_p6, RrC16764_p1, RrC13420_p1, RrC1921_p5, RrC6315_p3, RrC23967_p1, RrC637_p6, RrC12106_p1, RrC6617_p2, RrC14049_p1, RrC7538_p3, RrC5871_p1, RrC10974_p1, RrC498_p3,
RrC8872_p1, RrC6096_p1, RrC5628_p1, RrC4000_p1, RrC3286_p1, RrC1280_p4, RrC4650_p1, RrC12816_p1, RrC6334_p4, RrC17484_p1, RrC1316_p2, RrC2931_p1, RrC216_p3, RrC5832_p2, RrC6741_p1, RrC2095_p3, RrC15096_p1, RrC13048_p1, RrC279_p3, RrC5920_p3, RrC49864_p1, RrC6372_p1, RrC6589_p3, RrC10907_p1, RrC15455_p1,
RrC3040_p2, RrC121_p2, RrC11657_p2, RrC226_p2, RrC5040_p1, RrC2511_p3, RrC7261_p4, RrC16979_p1, RrC1444_p2, RrC11750_p2, RrC11330_p2, RrC981_p2, RrC2108_p2, RrC3476_p2, RrC2055_p3, RrC14967_p1, RrC4086_p4, RrC7285_p1, RrC7250_p2, RrC20_p4, RrC144_p4, RrC2878_p2, RrC158_p5, RrC4210_p3, RrC1454_p2,
RrC27715_p1, RrC11311_p2, RrC8978_p2, RrC1371_p1, RrC4008_p1, RrC5296_p3, RrC1108_p8, RrC3082_p2, RrC3623_p1, RrC1609_p6, RrC16809_p1, RrC915_p2, RrC969_p4, RrC1008_p2, RrC7590_p3, RrC23690_p1, RrC2937_p3, RrC23680_p1, RrC128_p3, RrC3958_p3, RrC1878_p2, RrC767_p3, RrC3180_p1, RrC4061_p3, RrC6107_p2,
RrC1763_p1, RrC17720_p2, RrC1670_p1, RrC1125_p3, RrC1767_p5, RrC37625_p1, RrC591_p2, RrC5769_p2, RrC1827_p4, RrC171_p2, RrC1586_p5, RrC5054_p2, RrC9235_p1, RrC591_p4, RrC412_p8, RrC8815_p2, RrC17833_p2, RrC27291_p1, RrC21148_p1, RrC15012_p1, RrC3479_p2, RrC5490_p1, RrC17468_p1, RrC1290_p3, RrC1373_p4,
RrC8948_p1, RrC11280_p1, RrC748_p2, RrC201_p5, RrC8207_p3, RrC9038_p1, RrC5107_p3, RrC3062_p3, RrC17646_p1, RrC1465_p5, RrC3182_p2, RrC15813_p1, RrC22350_p1, RrC12469_p1, RrC2777_p1, RrC1362_p5, RrC7121_p2, RrC1385_p2, RrC6978_p1, RrC4679_p3, RrC6011_p1, RrC16227_p1, RrC15080_p1, RrC11187_p1, RrC881_p7,
RrC641_p2, RrC1252_p2, RrC1001_p2, RrC17783_p1, RrC277_p8, RrC3800_p2, RrC1130_p4, RrC1198_p7, RrC2530_p3, RrC7677_p3, RrC2364_p1, RrC1704_p4, RrC12481_p2, RrC429_p7, RrC3843_p1, RrC552_p4, RrC281_p4, RrC1176_p1, RrC5643_p2, RrC4309_p2, RrC1410_p1, RrC2514_p3, RrC2554_p3, RrC10255_p1, RrC675_p6,
RrC7340_p1, RrC9401_p2, RrC522_p8, RrC377_p2, RrC13244_p2, RrC17727_p1, RrC9312_p1, RrC3253_p5, RrC413_p2, RrC10288_p1, RrC16423_p2, RrC3015_p3, RrC4470_p3, RrC3840_p1, RrC1369_p1, RrC4236_p5, RrC1558_p4, RrC22607_p1, RrC13752_p1, RrC10187_p1, RrC2649_p2, RrC2852_p1, RrC3709_p3, RrC4340_p3, RrC11333_p3,
RrC329_p3, RrC17861_p1, RrC1173_p2, RrC1127_p3, RrC20536_p2, RrC156_p4, RrC24440_p1, RrC693_p6, RrC1751_p1, RrC10507_p2, RrC497_p4, RrC9612_p2, RrC698_p6, RrC2972_p5, RrC2974_p2, RrC21334_p1, RrC1891_p5, RrC18192_p1, RrC8114_p1, RrC221_p10, RrC469_p3, RrC1461_p1, RrC8529_p2, RrC8894_p1, RrC45076_p1,
RrC786_p2, RrC21574_p1, RrC1436_p1, RrC5637_p3, RrC12981_p1, RrC14348_p1, RrC15621_p2, RrC8870_p1, RrC25591_p1, RrC327_p8, RrC5367_p1, RrC1326_p3, RrC2264_p4, RrC91_p4, RrC448_p3, RrC9693_p2, RrC862_p3, RrC99_p6, RrC22356_p1, RrC10699_p1, RrC3443_p3, RrC5958_p1, RrC1268_p1, RrC72_p3, RrC3974_p2,
RrC800_p4, RrC129_p4, RrC9365_p1, RrC4766_p2, RrC2234_p3, RrC11417_p1, RrC942_p2, RrC3_p2, RrC311_p7, RrC3877_p4, RrC1682_p5, RrC420_p4, RrC7633_p1, RrC14975_p1, RrC12339_p1, RrC1948_p5, RrC2223_p3, RrC3117_p3, RrC276_p3, RrC6431_p1, RrC6025_p3, RrC12445_p1, RrC7008_p1, RrC5121_p1, RrC12709_p1,
RrC942_p3, RrC3505_p4, RrC135_p4, RrC117_p3, RrC1646_p2, RrC15765_p2, RrC7692_p1, RrC329_p1, RrC17193_p1, RrC864_p2, RrC16062_p1, RrC6369_p1, RrC8460_p1, RrC3847_p3, RrC16580_p1, RrC3749_p2, RrC8946_p1, RrC5390_p2, RrC4047_p2, RrC9573_p1, RrC6575_p1, RrC19960_p1, RrC2555_p1, RrC4331_p1, RrC1364_p3,
RrC19065_p1, RrC606_p6, RrC36_p1, RrC1921_p4, RrC4981_p4, RrC1064_p2, RrC21531_p1, RrC2718_p1, RrC2920_p3, RrC11195_p1, RrC552_p3, RrC238_p6, RrC28623_p1, RrC6706_p2, RrC4529_p2, RrC15949_p1, RrC14518_p1, RrC3607_p1, RrC6736_p1, RrC227_p2, RrC3744_p1, RrC16991_p1, RrC743_p4, RrC14212_p1, RrC3349_p1,
RrC1615_p1, RrC18662_p1, RrC1606_p1, RrC5733_p2, RrC16767_p1, RrC1277_p1, RrC8077_p3, RrC5727_p1, RrC916_p3, RrC3284_p5, RrC4118_p2, RrC2858_p2, RrC1485_p2, RrC1395_p1, RrC84_p6, RrC1989_p1, RrC2329_p3, RrC781_p2, RrC2364_p2, RrC1909_p3, RrC596_p4, RrC144_p2, RrC1301_p1, RrC3272_p1, RrC1788_p3,
RrC2238_p2, RrC999_p2, RrC11485_p1, RrC1691_p4, RrC33_p11, RrC95_p3, RrC1690_p3, RrC2181_p2, RrC8235_p2, RrC6562_p1, RrC97_p4, RrC9321_p2, RrC14013_p1, RrC2269_p6, RrC25_p9, RrC9_p11, RrC5960_p3, RrC24936_p1, RrC1946_p1, RrC6686_p1, RrC9522_p1, RrC9_p8, RrC33750_p1, RrC234_p6, RrC16590_p1,
RrC4662_p2, RrC169_p12, RrC11696_p1, RrC1771_p1, RrC28756_p1, RrC17092_p1, RrC1419_p4, RrC5286_p1, RrC18945_p1, RrC1156_p3, RrC47993_p1, RrC36_p5, RrC21605_p1, RrC19204_p1, RrC3733_p2, RrC3960_p3, RrC9791_p1, RrC7120_p3, RrC3465_p2, RrC7931_p1, RrC2129_p3, RrC7359_p2, RrC9332_p1, RrC1011_p1, RrC5160_p1,
RrC2897_p1, RrC1514_p2, RrC12571_p1, RrC4354_p1, RrC7625_p1, RrC5163_p2, RrC3586_p5, RrC22524_p1, RrC2549_p1, RrC17049_p1, RrC4915_p1, RrC2039_p4, RrC13544_p2, RrC1704_p3, RrC2434_p2, RrC2909_p1, RrC2219_p3, RrC104_p4, RrC7543_p1, RrC3333_p1, RrC22645_p1, RrC1544_p6, RrC27347_p1, RrC5505_p1, RrC3616_p2,
RrC5558_p1, RrC7683_p2, RrC665_p4, RrC5172_p1, RrC1769_p1, RrC849_p5, RrC27437_p1, RrC4968_p1, RrC736_p2, RrC11945_p1, RrC21035_p1, RrC7309_p3, RrC2289_p1, RrC9408_p2, RrC2715_p1, RrC2810_p3, RrC1321_p2, RrC4761_p2, RrC10293_p2, RrC7916_p3, RrC12583_p1, RrC12673_p1, RrC22836_p1, RrC110_p10, RrC8401_p1,
RrC13500_p2, RrC13960_p1, RrC354_p6, RrC2523_p1, RrC1120_p5, RrC8754_p1, RrC16_p13, RrC6702_p2, RrC4604_p2, RrC7488_p3, RrC2642_p2, RrC7629_p3, RrC12690_p2, RrC24705_p1, RrC33720_p1, RrC11369_p1, RrC18309_p2, RrC1384_p3, RrC17776_p2, RrC1011_p6, RrC2856_p5, RrC968_p7, RrC5149_p1, RrC9102_p3, RrC2160_p2,
RrC2132_p1, RrC124_p7, RrC16406_p1, RrC2387_p4, RrC11714_p2, RrC611_p3, RrC305_p6, RrC9083_p1, RrC517_p5, RrC2903_p2, RrC896_p1, RrC4963_p1, RrC918_p4, RrC1971_p1, RrC16423_p1, RrC5635_p1, RrC374_p4, RrC6581_p1, RrC2628_p2, RrC1607_p5, RrC16906_p1, RrC1050_p2, RrC7453_p1, RrC25026_p1, RrC229_p7,
RrC1285_p4, RrC366_p5, RrC2046_p5, RrC7365_p2, RrC397_p6, RrC1167_p5, RrC6786_p3, RrC784_p2, RrC10281_p1, RrC342_p2, RrC4766_p5, RrC2357_p1, RrC10158_p1, RrC9862_p2, RrC13388_p2, RrC1061_p1, RrC2111_p2, RrC2507_p1, RrC2735_p1, RrC97_p6, RrC2129_p4, RrC10828_p1, RrC694_p1, RrC9074_p1, RrC4120_p2,
RrC431_p4, RrC12562_p1, RrC707_p5, RrC3696_p2, RrC241_p4, RrC4395_p2, RrC1409_p1, RrC7121_p1, RrC9610_p2, RrC22_p10, RrC1023_p3, RrC1718_p3, RrC7753_p2, RrC1970_p3, RrC13118_p1, RrC13575_p1, RrC14617_p1, RrC1023_p2, RrC4549_p1, RrC3809_p1, RrC15380_p1, RrC10850_p3, RrC4992_p1, RrC16177_p1, RrC11759_p1,
RrC1185_p1, RrC1743_p2, RrC2690_p3, RrC4162_p1, RrC1451_p4, RrC949_p4, RrC22684_p1, RrC1994_p1, RrC2385_p2, RrC2896_p1, RrC1239_p3, RrC1968_p3, RrC1349_p4, RrC5897_p1, RrC895_p4, RrC1099_p6, RrC12747_p1, RrC3903_p1, RrC30715_p1, RrC5754_p1, RrC11020_p1, RrC8440_p2, RrC91_p3, RrC2740_p1, RrC5375_p2,
RrC117_p11, RrC4924_p5, RrC7_p5, RrC8593_p1, RrC98_p12, RrC2660_p4, RrC577_p2, RrC3454_p2, RrC3206_p2, RrC2086_p3, RrC706_p5, RrC9158_p1, RrC4344_p3, RrC22064_p1, RrC674_p3, RrC3094_p5, RrC13149_p2, RrC12608_p1, RrC2260_p3, RrC434_p2, RrC2531_p1, RrC3259_p2, RrC1126_p3, RrC119_p3, RrC303_p2,
RrC2829_p1, RrC4743_p1, RrC3398_p2, RrC4794_p1, RrC959_p5, RrC13135_p1, RrC614_p2, RrC3351_p3, RrC9528_p2, RrC397_p1, RrC10407_p1, RrC13971_p3, RrC17303_p1, RrC6155_p1, RrC3485_p2, RrC11590_p2, RrC578_p6, RrC2026_p2, RrC1810_p2, RrC3_p12, RrC100_p3, RrC7505_p1, RrC13007_p2, RrC18955_p1, RrC6373_p2,
RrC9816_p3, RrC1552_p3, RrC1690_p1, RrC19400_p1, RrC52_p3, RrC1141_p3, RrC4308_p1, RrC607_p1, RrC9012_p1, RrC5531_p2, RrC669_p6, RrC10492_p2, RrC4285_p2, RrC249_p12, RrC22895_p1, RrC126_p8, RrC983_p3, RrC6319_p3, RrC5811_p2, RrC4322_p2, RrC2618_p1, RrC27218_p1, RrC76_p5, RrC2395_p4, RrC4601_p2,
RrC1833_p2, RrC339_p3, RrC15373_p1, RrC2285_p4, RrC561_p7, RrC1729_p3, RrC3401_p2, RrC7194_p2, RrC9151_p1, RrC635_p2, RrC183_p8, RrC8249_p3, RrC848_p5, RrC737_p4, RrC10882_p2, RrC6648_p1, RrC5438_p5, RrC7851_p1, RrC15460_p1, RrC7052_p1, RrC194_p4, RrC2109_p1, RrC9006_p1, RrC2189_p2, RrC951_p3,
RrC7398_p2, RrC17167_p1, RrC898_p1, RrC17763_p1, RrC18473_p1, RrC635_p4, RrC6699_p2, RrC692_p3, RrC7396_p2, RrC4991_p1, RrC20759_p1, RrC11773_p1, RrC2644_p2, RrC11311_p1, RrC3378_p5, RrC10574_p1, RrC1283_p2, RrC524_p2, RrC19037_p1, RrC936_p4, RrC13968_p1, RrC467_p5, RrC10240_p2, RrC1246_p1, RrC3383_p2,
RrC15695_p1, RrC147_p5, RrC8574_p1, RrC465_p7, RrC832_p10, RrC106_p4, RrC21384_p1, RrC7978_p2, RrC19529_p1, RrC10328_p1, RrC1307_p5, RrC2076_p3, RrC3681_p1, RrC5097_p1, RrC481_p1, RrC4762_p2, RrC2637_p3, RrC3342_p1, RrC644_p2, RrC7764_p1, RrC816_p4, RrC8310_p1, RrC5425_p1, RrC637_p7, RrC11341_p1,
RrC994_p3, RrC104_p5, RrC5894_p1, RrC18887_p1, RrC27434_p1, RrC13039_p1, RrC5062_p3, RrC5174_p1, RrC23660_p1, RrC1346_p3, RrC334_p1, RrC603_p5, RrC2393_p1, RrC10672_p1, RrC4670_p1, RrC9210_p1, RrC463_p3, RrC769_p3, RrC15829_p1, RrC2231_p5, RrC5637_p1, RrC415_p4, RrC1038_p3, RrC19914_p1, RrC14589_p1,
RrC7675_p1, RrC3807_p4, RrC1636_p3, RrC5326_p1, RrC151_p4, RrC2732_p1, RrC3629_p1, RrC14342_p2, RrC1628_p3, RrC4817_p1, RrC1692_p1, RrC217_p4, RrC12192_p1, RrC10684_p1, RrC7185_p3, RrC14208_p1, RrC100_p6, RrC419_p4, RrC5165_p2, RrC21736_p1, RrC20692_p1, RrC20649_p1, RrC736_p6, RrC14542_p1, RrC12656_p3,
RrC3008_p1, RrC1424_p4, RrC847_p5, RrC256_p3, RrC17509_p1, RrC8493_p1, RrC11740_p1, RrC455_p6, RrC3875_p2, RrC21688_p1, RrC2050_p2, RrC8579_p1, RrC6716_p1, RrC2078_p4, RrC23929_p1, RrC9509_p2, RrC7538_p2, RrC19841_p1, RrC39_p8, RrC5358_p4, RrC23245_p1, RrC7184_p1, RrC21359_p1, RrC1921_p6, RrC5611_p1,
RrC581_p6, RrC9687_p1, RrC6782_p1, RrC6734_p3, RrC16413_p1, RrC10232_p1, RrC12690_p1, RrC5293_p1, RrC25242_p1, RrC9382_p2, RrC6783_p3, RrC1220_p5, RrC6750_p2, RrC38_p1, RrC18100_p2, RrC8072_p2, RrC1903_p2, RrC3992_p1, RrC12397_p1, RrC1796_p2, RrC18414_p1, RrC5442_p1, RrC33_p4, RrC5164_p2, RrC18927_p1,
RrC2123_p4, RrC2046_p4, RrC934_p4, RrC2500_p5, RrC151_p12, RrC17_p9, RrC1535_p5, RrC3859_p3, RrC1011_p2, RrC15325_p1, RrC19587_p1, RrC4228_p2, RrC115_p3, RrC1568_p3, RrC449_p1, RrC4827_p1, RrC2458_p4, RrC22249_p1, RrC5763_p1, RrC111_p9, RrC4072_p3, RrC17027_p1, RrC5998_p2, RrC8051_p1, RrC785_p4,
RrC3178_p2, RrC11414_p1, RrC157_p13, RrC15037_p1, RrC8983_p1, RrC6220_p1, RrC16192_p1, RrC6612_p2, RrC1230_p4, RrC11205_p1, RrC2162_p1, RrC2756_p3, RrC8271_p1, RrC14962_p2, RrC644_p1, RrC16389_p2, RrC1412_p1, RrC356_p6, RrC1156_p4, RrC1560_p5, RrC24_p7, RrC1424_p5, RrC508_p5, RrC7795_p1, RrC2494_p5,
RrC4383_p2, RrC6624_p2, RrC19620_p1, RrC7752_p1, RrC8317_p1, RrC4534_p1, RrC2031_p5, RrC2090_p4, RrC8295_p2, RrC11748_p1, RrC1048_p1, RrC1179_p5, RrC9783_p1, RrC80_p6, RrC2759_p3, RrC30794_p1, RrC379_p6, RrC1184_p1, RrC199_p8, RrC11347_p1, RrC8966_p1, RrC75_p4, RrC2076_p2, RrC13563_p1, RrC3415_p4,
RrC7870_p2, RrC2581_p2, RrC11236_p1, RrC7955_p1, RrC64_p10, RrC24406_p2, RrC7782_p1, RrC4734_p1, RrC12390_p1, RrC1823_p3, RrC4483_p4, RrC2830_p4, RrC13680_p1, RrC7297_p1, RrC483_p2, RrC17487_p1, RrC14685_p1, RrC306_p7, RrC1259_p3, RrC13_p7, RrC8044_p2, RrC5717_p1, RrC29972_p1, RrC12761_p2, RrC1254_p5,
RrC651_p3, RrC1800_p1, RrC11214_p1, RrC6180_p4, RrC3982_p4, RrC8095_p2, RrC46_p6, RrC5405_p2, RrC9496_p1, RrC1008_p5, RrC15257_p1, RrC6405_p4, RrC3776_p1, RrC3868_p1, RrC11759_p3, RrC2765_p4, RrC5992_p3, RrC71_p6, RrC137_p4, RrC4434_p1, RrC82_p13, RrC1735_p3, RrC9412_p3, RrC6839_p1, RrC23177_p1,
RrC6140_p2, RrC14045_p2, RrC253_p4, RrC4301_p3, RrC639_p4, RrC3238_p3, RrC15342_p1, RrC3238_p1, RrC2664_p1, RrC742_p2, RrC3301_p4, RrC4750_p1, RrC1509_p1, RrC3480_p4, RrC10070_p1, RrC64_p12, RrC4091_p1, RrC228_p2, RrC4697_p2, RrC368_p2, RrC2859_p2, RrC334_p6, RrC25612_p1, RrC25399_p1, RrC14754_p1,
RrC3944_p5, RrC237_p3, RrC780_p1, RrC1443_p4, RrC2867_p5, RrC3689_p2, RrC17093_p2, RrC492_p3, RrC522_p5, RrC102_p12, RrC2646_p3, RrC8339_p2, RrC3204_p3, RrC5775_p3, RrC6213_p1, RrC8681_p1, RrC1180_p5, RrC7316_p1, RrC7761_p1, RrC12426_p1, RrC3164_p2, RrC1187_p2, RrC2654_p1, RrC478_p3, RrC12578_p1,
RrC2674_p3, RrC1012_p1, RrC8058_p2, RrC6965_p2, RrC22060_p2, RrC1820_p3, RrC686_p3, RrC3488_p2, RrC8709_p1, RrC6561_p1, RrC8017_p2, RrC742_p7, RrC3545_p3, RrC187_p1, RrC332_p3, RrC4138_p3, RrC1500_p1, RrC1130_p1, RrC5581_p2, RrC9144_p1, RrC3814_p4, RrC14197_p1, RrC1246_p2, RrC4291_p3, RrC1830_p6,
RrC15325_p2, RrC19323_p1, RrC14452_p2, RrC24773_p1, RrC6_p12, RrC353_p10, RrC17456_p2, RrC470_p5, RrC100_p7, RrC7660_p2, RrC2315_p1, RrC18596_p1, RrC2418_p4, RrC129_p13, RrC431_p2, RrC3617_p2, RrC9694_p2, RrC5133_p3, RrC23833_p2, RrC8075_p3, RrC1369_p2, RrC1069_p3, RrC2956_p2, RrC2110_p1, RrC181_p2,
RrC4601_p3, RrC6430_p2, RrC2950_p3, RrC10490_p2, RrC8192_p1, RrC5542_p2, RrC16370_p1, RrC2846_p3, RrC939_p1, RrC25070_p1, RrC19598_p1, RrC622_p1, RrC197_p5, RrC539_p4, RrC5643_p3, RrC1574_p3, RrC2071_p2, RrC7993_p1, RrC7858_p2, RrC7998_p1, RrC9705_p1, RrC677_p5, RrC1853_p6, RrC2743_p2, RrC3217_p1,
RrC2770_p4, RrC306_p6, RrC2912_p4, RrC553_p2, RrC7846_p2, RrC3703_p1, RrC3566_p1, RrC5225_p1, RrC457_p8, RrC8004_p1, RrC7443_p2, RrC8624_p1, RrC1426_p1, RrC209_p9, RrC45_p12, RrC114_p1, RrC3407_p2, RrC14517_p1, RrC3153_p1, RrC930_p4, RrC2526_p1, RrC4943_p2, RrC241_p8, RrC9931_p2, RrC26_p10,
RrC1734_p1, RrC1570_p1, RrC1479_p2, RrC7808_p3, RrC15895_p1, RrC7024_p1, RrC7486_p2, RrC4550_p2, RrC6699_p1, RrC17195_p1, RrC6036_p1, RrC28968_p2, RrC19947_p1, RrC14997_p1, RrC4093_p2, RrC8036_p4, RrC9672_p1, RrC836_p7, RrC14633_p1, RrC38_p3, RrC2722_p1, RrC16751_p1, RrC2557_p2, RrC6356_p2, RrC3297_p1,
RrC5905_p1, RrC10474_p1, RrC10791_p1, RrC34272_p1, RrC7868_p1, RrC3668_p4, RrC1827_p5, RrC3770_p4, RrC7000_p2, RrC447_p5, RrC25015_p1, RrC993_p5, RrC2912_p3, RrC38_p11, RrC21667_p1, RrC9397_p1, RrC10650_p2, RrC783_p3, RrC999_p6, RrC6243_p1, RrC1761_p1, RrC9010_p1, RrC1393_p1, RrC104_p9, RrC7086_p1,
RrC5276_p1, RrC4495_p1, RrC1366_p4, RrC30_p14, RrC3273_p4, RrC4874_p2, RrC6180_p1, RrC854_p2, RrC10974_p2, RrC12315_p1, RrC3774_p1, RrC2018_p1, RrC586_p4, RrC6261_p1, RrC226_p3, RrC6337_p1, RrC49565_p1, RrC267_p6, RrC9706_p2, RrC94_p5, RrC324_p4, RrC11747_p1, RrC69_p1, RrC5417_p2, RrC1382_p1,
RrC4764_p2, RrC3049_p2, RrC21602_p1, RrC3890_p2, RrC140_p1, RrC9541_p1, RrC149_p3, RrC733_p5, RrC2130_p4, RrC346_p8, RrC6378_p3, RrC496_p1, RrC2974_p1, RrC376_p11, RrC12471_p1, RrC5240_p1, RrC771_p2, RrC2186_p1, RrC18044_p1, RrC1941_p3, RrC932_p4, RrC1318_p3, RrC9512_p1, RrC9774_p1, RrC943_p3,
RrC1353_p1, RrC1900_p4, RrC29944_p1, RrC535_p1, RrC2322_p1, RrC19775_p1, RrC18144_p1, RrC9_p15, RrC718_p4, RrC14056_p1, RrC6460_p1, RrC413_p4, RrC6497_p1, RrC1437_p4, RrC875_p7, RrC4073_p3, RrC263_p2, RrC1698_p1, RrC3082_p4, RrC11233_p1, RrC511_p8, RrC1716_p3, RrC7329_p3, RrC39259_p1, RrC22_p6,
RrC1103_p2, RrC6346_p1, RrC4999_p2, RrC30010_p1, RrC4775_p1, RrC74_p7, RrC11643_p1, RrC20438_p1, RrC226_p5, RrC14256_p1, RrC2923_p5, RrC4923_p2, RrC1819_p3, RrC16064_p1, RrC13014_p1, RrC1262_p3, RrC13609_p1, RrC2510_p3, RrC6424_p1, RrC2319_p4, RrC832_p4, RrC10832_p1, RrC13083_p1, RrC200_p6, RrC163_p4,
RrC4886_p2, RrC14696_p1, RrC1031_p2, RrC4380_p3, RrC16368_p1, RrC210_p1, RrC27135_p1, RrC1267_p5, RrC9431_p1, RrC1516_p7, RrC1947_p1, RrC1361_p1, RrC7326_p3, RrC124_p10, RrC5540_p1, RrC663_p5, RrC382_p8, RrC1717_p2, RrC1609_p1, RrC5742_p2, RrC1865_p2, RrC2636_p2, RrC32612_p1, RrC13578_p1, RrC8065_p2,
RrC45_p4, RrC9750_p1, RrC14815_p1, RrC21787_p1, RrC1115_p3, RrC11543_p1, RrC7796_p1, RrC1246_p3, RrC3556_p2, RrC2011_p2, RrC21476_p1, RrC6455_p1, RrC15452_p1, RrC1351_p1, RrC2290_p2, RrC2951_p2, RrC3361_p3, RrC823_p10, RrC3406_p1, RrC23284_p1, RrC7752_p2, RrC24_p4, RrC3582_p4, RrC9588_p1, RrC150_p7,
RrC2389_p1, RrC29582_p1, RrC28796_p1, RrC13274_p1, RrC941_p3, RrC10163_p2, RrC9042_p1, RrC1160_p2, RrC5205_p1, RrC127_p6, RrC16516_p1, RrC3757_p2, RrC3600_p4, RrC36864_p1, RrC5926_p1, RrC9485_p1, RrC12_p6, RrC371_p5, RrC752_p4, RrC3152_p3, RrC310_p4, RrC451_p1, RrC1362_p1, RrC3508_p1, RrC10860_p1,
RrC20905_p1, RrC471_p1, RrC85_p7, RrC543_p2, RrC3416_p2, RrC1897_p1, RrC3701_p1, RrC3704_p1, RrC6072_p2, RrC1826_p1, RrC725_p4, RrC677_p3, RrC9205_p2, RrC7094_p1, RrC7266_p1, RrC14_p16, RrC599_p4, RrC2536_p3, RrC9135_p2, RrC9425_p1, RrC521_p3, RrC2105_p3, RrC2552_p3, RrC5043_p2, RrC1492_p2,
RrC5604_p1, RrC2643_p1, RrC303_p1, RrC261_p3, RrC19830_p1, RrC116_p3, RrC2124_p2, RrC29529_p1, RrC9402_p1, RrC6705_p1, RrC17_p11, RrC6274_p1, RrC1510_p5, RrC7590_p2, RrC6041_p1, RrC7645_p1, RrC9848_p2, RrC55311_p1, RrC5279_p1, RrC5220_p1, RrC2576_p3, RrC13043_p1, RrC6279_p2, RrC3437_p1, RrC4161_p3,
RrC25097_p1, RrC1756_p3, RrC7551_p1, RrC519_p8, RrC3325_p1, RrC3219_p2, RrC1946_p2, RrC3645_p2, RrC263_p4, RrC2067_p5, RrC1183_p2, RrC99_p10, RrC5646_p1, RrC4079_p2, RrC20299_p1, RrC10377_p2, RrC157_p7, RrC3138_p1, RrC4491_p3, RrC246_p5, RrC7992_p2, RrC3500_p3, RrC569_p2, RrC230_p9, RrC25846_p1,
RrC5657_p4, RrC493_p3, RrC1390_p4, RrC7959_p2, RrC72_p1, RrC8721_p1, RrC26845_p1, RrC703_p1, RrC20597_p1, RrC2764_p2, RrC307_p5, RrC3484_p3, RrC414_p8, RrC1961_p5, RrC1837_p3, RrC11452_p1, RrC4193_p1, RrC6121_p2, RrC7154_p1, RrC15265_p1, RrC6072_p1, RrC2065_p3, RrC1532_p4, RrC2102_p4, RrC852_p2,
RrC13436_p2, RrC719_p9, RrC8443_p1, RrC2866_p2, RrC3651_p4, RrC12932_p2, RrC28708_p1, RrC917_p3, RrC7578_p2, RrC5767_p1, RrC17065_p1, RrC20293_p1, RrC9377_p1, RrC3597_p1, RrC538_p5, RrC12458_p1, RrC21145_p1, RrC16249_p1, RrC2333_p1, RrC30069_p1, RrC2181_p4, RrC8_p3, RrC1895_p1, RrC9008_p1, RrC672_p4,
RrC4647_p1, RrC13291_p2, RrC8382_p2, RrC3210_p1, RrC1943_p2, RrC1007_p1, RrC176_p9, RrC9418_p1, RrC10831_p2, RrC15959_p1, RrC7877_p1, RrC1590_p2, RrC13029_p1, RrC16491_p2, RrC1655_p2, RrC27142_p1, RrC2167_p1, RrC4155_p4, RrC1062_p5, RrC3808_p1, RrC3048_p1, RrC3905_p1, RrC8754_p2, RrC8091_p1, RrC4000_p5,
RrC1343_p3, RrC32319_p1, RrC25490_p1, RrC7739_p3, RrC16258_p1, RrC18607_p1, RrC1313_p4, RrC4279_p3, RrC5633_p1, RrC24368_p1, RrC18327_p1, RrC9002_p2, RrC9796_p1, RrC22973_p1, RrC5428_p2, RrC635_p3, RrC17677_p1, RrC2267_p1, RrC4206_p2, RrC103_p6, RrC2651_p2, RrC16683_p1, RrC6382_p1, RrC3405_p1, RrC10214_p1,
RrC3885_p2, RrC1977_p1, RrC4821_p2, RrC1712_p5, RrC5238_p2, RrC4602_p2, RrC5258_p2, RrC380_p15, RrC10958_p1, RrC5942_p3, RrC12173_p2, RrC1114_p4, RrC49_p9, RrC688_p7, RrC3282_p1, RrC1100_p3, RrC3522_p2, RrC5154_p3, RrC2305_p3, RrC1588_p5, RrC5360_p2, RrC2875_p3, RrC9847_p2, RrC2737_p2, RrC26253_p1,
RrC2085_p2, RrC6191_p1, RrC21055_p1, RrC5432_p4, RrC28454_p1, RrC11089_p3, RrC6452_p4, RrC10746_p3, RrC17203_p1, RrC16071_p2, RrC2483_p2, RrC1291_p4, RrC235_p10, RrC964_p2, RrC39_p9, RrC4441_p2, RrC4772_p3, RrC878_p5, RrC7098_p1, RrC5594_p2, RrC1206_p4, RrC7569_p4, RrC8221_p1, RrC1870_p2, RrC5770_p2,
RrC908_p8, RrC6464_p2, RrC7940_p1, RrC1359_p5, RrC2431_p1, RrC2419_p2, RrC4230_p1, RrC2944_p3, RrC5473_p2, RrC3834_p4, RrC1231_p2, RrC3454_p3, RrC941_p5, RrC18592_p1, RrC754_p3, RrC16396_p1, RrC310_p8, RrC4250_p1, RrC345_p5, RrC6598_p3, RrC3597_p4, RrC2601_p2, RrC10306_p2, RrC3488_p4, RrC3553_p2,
RrC7459_p1, RrC3612_p2, RrC6770_p1, RrC13979_p1, RrC6152_p1, RrC601_p5, RrC998_p4, RrC6151_p1, RrC1608_p2, RrC4092_p1, RrC1847_p4, RrC28212_p1, RrC272_p7, RrC4039_p1, RrC5098_p1, RrC8109_p1, RrC10723_p1, RrC15978_p1, RrC2607_p2, RrC25694_p1, RrC29848_p1, RrC2400_p2, RrC22108_p1, RrC12307_p1, RrC281_p9,
RrC3173_p2, RrC3317_p1, RrC8009_p1, RrC748_p1, RrC5705_p2, RrC9411_p1, RrC183_p1, RrC25561_p1, RrC9328_p1, RrC5670_p3, RrC2024_p2, RrC7590_p1, RrC2997_p3, RrC838_p4, RrC484_p3, RrC372_p2, RrC23439_p2, RrC15053_p2, RrC16254_p1, RrC3095_p2, RrC9357_p2, RrC2432_p4, RrC159_p10, RrC510_p1, RrC3353_p2,
RrC1051_p6, RrC17056_p1, RrC22337_p1, RrC13791_p1, RrC10899_p2, RrC414_p7, RrC11899_p2, RrC13638_p1, RrC11030_p3, RrC1513_p3, RrC65_p15, RrC81_p9, RrC9275_p2, RrC1319_p1, RrC54_p13, RrC14602_p1, RrC29647_p1, RrC447_p3, RrC6163_p2, RrC11235_p1, RrC18444_p1, RrC10394_p2, RrC5821_p1, RrC14295_p1, RrC33_p6,
RrC33507_p1, RrC20076_p1, RrC1161_p2, RrC11480_p1, RrC713_p2, RrC19206_p2, RrC9700_p1, RrC13848_p1, RrC2743_p3, RrC10141_p1, RrC5071_p1, RrC4313_p4, RrC5709_p3, RrC555_p2, RrC316_p4, RrC2188_p5, RrC15787_p1, RrC1377_p6, RrC864_p6, RrC532_p3, RrC2535_p4, RrC825_p2, RrC18320_p1, RrC4886_p3, RrC384_p6,
RrC7533_p1, RrC2027_p2, RrC17737_p1, RrC7307_p1, RrC11684_p1, RrC1246_p5, RrC641_p4, RrC6258_p1, RrC9858_p1, RrC19862_p1, RrC9154_p1, RrC16897_p1, RrC3765_p2, RrC769_p4, RrC7377_p1, RrC2354_p2, RrC2318_p3, RrC2363_p1, RrC1952_p1, RrC11846_p2, RrC3664_p2, RrC10976_p2, RrC16966_p1, RrC14359_p1, RrC5179_p1,
RrC14776_p1, RrC4195_p3, RrC13721_p1, RrC1225_p8, RrC3223_p3, RrC8313_p1, RrC1249_p1, RrC66_p2, RrC432_p3, RrC2522_p3, RrC5662_p2, RrC12786_p2, RrC14923_p1, RrC123_p1, RrC1633_p2, RrC8652_p4, RrC3030_p4, RrC6682_p2, RrC2062_p1, RrC1487_p2, RrC1071_p1, RrC14404_p1, RrC13934_p2, RrC3802_p1, RrC27446_p1,
RrC10320_p2, RrC10931_p2, RrC11812_p1, RrC2687_p2, RrC11581_p1, RrC6957_p2, RrC1457_p2, RrC19088_p1, RrC5585_p1, RrC6879_p1, RrC4694_p1, RrC2791_p1, RrC1683_p3, RrC3923_p2, RrC20083_p1, RrC13058_p1, RrC2212_p1, RrC11353_p1, RrC7247_p1, RrC5961_p1, RrC63_p9, RrC86_p12, RrC10079_p4, RrC294_p5, RrC632_p4,
RrC108_p4, RrC11390_p2, RrC315_p4, RrC10626_p2, RrC516_p2, RrC19304_p2, RrC2819_p4, RrC19001_p1, RrC16039_p2, RrC11892_p2, RrC5080_p1, RrC1529_p3, RrC1723_p3, RrC1432_p4, RrC35_p1, RrC186_p4, RrC949_p7, RrC6214_p1, RrC1071_p5, RrC18_p9, RrC28973_p1, RrC4435_p2, RrC5015_p1, RrC7006_p2, RrC4195_p1,
RrC17125_p1, RrC3826_p2, RrC6286_p1, RrC441_p7, RrC3967_p3, RrC406_p5, RrC965_p3, RrC5891_p1, RrC13595_p1, RrC27313_p1, RrC16522_p1, RrC36986_p1, RrC8723_p2, RrC13154_p2, RrC634_p1, RrC82_p8, RrC313_p13, RrC5467_p1, RrC1609_p9, RrC40645_p1, RrC19435_p1, RrC121_p7, RrC25_p3, RrC6325_p1, RrC10559_p1,
RrC9388_p1, RrC8701_p2, RrC387_p7, RrC1366_p1, RrC3968_p1, RrC15733_p1, RrC17143_p1, RrC18517_p1, RrC8482_p1, RrC20119_p1, RrC7494_p1, RrC457_p10, RrC1244_p5, RrC1559_p1, RrC409_p5, RrC622_p2, RrC401_p10, RrC22_p3, RrC17093_p1, RrC11391_p1, RrC602_p3, RrC10101_p1, RrC10870_p1, RrC6851_p1, RrC9517_p2,
RrC1483_p1, RrC22186_p1, RrC14053_p2, RrC258_p3, RrC2931_p3, RrC8796_p1, RrC3260_p1, RrC2334_p1, RrC308_p4, RrC358_p2, RrC6142_p2, RrC1025_p1, RrC4169_p2, RrC780_p4, RrC4333_p2, RrC1733_p1, RrC23920_p1, RrC4551_p1, RrC7809_p1, RrC2444_p3, RrC908_p2, RrC772_p2, RrC538_p1, RrC10431_p1, RrC959_p4,
RrC383_p5, RrC165_p7, RrC3337_p2, RrC255_p5, RrC16275_p1, RrC969_p1, RrC1299_p4, RrC3071_p5, RrC7139_p1, RrC1377_p7, RrC14168_p1, RrC2921_p2, RrC198_p2, RrC4430_p2, RrC2830_p3, RrC22149_p1, RrC875_p8, RrC2679_p1, RrC109_p10, RrC767_p2, RrC2608_p1, RrC138_p9, RrC19458_p1, RrC844_p4, RrC5806_p1,
RrC9609_p2, RrC3047_p1, RrC2073_p1, RrC203_p3, RrC12638_p1, RrC4667_p1, RrC10338_p1, RrC2557_p3

Regulon: RrC5481_p1 targets
